Organism: Aeromicrobium phragmitis. Proteins placed by automatic annotation (unreviewed entries).

Member: apolipoprotein N-acyltransferase (EC 2.3.1.269). Genes: lnt (D9V41_15065, A0A3L8PJB2)
  N-terminal S-1,2-diacyl-sn-glyceryl-L-cysteinyl-[lipoprotein] + a glycerophospholipid = N-acyl-S-1,2-diacyl-sn-glyceryl-L-cysteinyl-[lipoprotein] + a 2-acyl-sn-glycero-3-phospholipid + H(+) [RHEA:48228]

Pathway: lipoprotein biosynthesis (N-acyl transfer) (protein modification) in Aeromicrobium phragmitis.
